Organism: Pangasianodon hypophthalmus. Proteins placed by automatic annotation (unreviewed entries).

Sub-pathway: myo-inositol from D-glucose 6-phosphate
Step 1 of 2: inositol-3-phosphate synthase (EC 5.5.1.4). Genes: PHYPO_G00121800 (A0A5N5KZ54)
  D-glucose 6-phosphate = 1D-myo-inositol 3-phosphate [RHEA:10716]
Step 2 of 2: inositol-phosphate phosphatase (EC 3.1.3.25). Genes: PHYPO_G00002500 (A0A5N5Q593)
  a myo-inositol phosphate + H2O = myo-inositol + phosphate [RHEA:24056]
Step 2 of 2: inositol-phosphate phosphatase (EC 3.1.3.25); D-galactose 1-phosphate phosphatase (EC 3.1.3.94). Genes: PHYPO_G00117870 (A0A5N5KYI0)
  a myo-inositol phosphate + H2O = myo-inositol + phosphate [RHEA:24056]
  1D-myo-inositol 3-phosphate + H2O = myo-inositol + phosphate [RHEA:30739]
  glycerol 2-phosphate + H2O = glycerol + phosphate [RHEA:13105]
  1D-myo-inositol 4-phosphate + H2O = myo-inositol + phosphate [RHEA:30735]
  alpha-D-glucose 1-phosphate + H2O = D-glucose + phosphate [RHEA:19933]
  1D-myo-inositol 5-phosphate + H2O = myo-inositol + phosphate [RHEA:44156]
  1D-myo-inositol 1-phosphate + H2O = myo-inositol + phosphate [RHEA:27670]
  1D-myo-inositol 6-phosphate + H2O = myo-inositol + phosphate [RHEA:44160]
  adenosine 2'-phosphate + H2O = adenosine + phosphate [RHEA:37343]
  alpha-D-galactose 1-phosphate + H2O = D-galactose + phosphate [RHEA:29315]
  1D-myo-inositol 2-phosphate + H2O = myo-inositol + phosphate [RHEA:44152]
  scyllo-inositol 1-phosphate + H2O = scyllo-inositol + phosphate [RHEA:82131]
  D-glucose 6-phosphate + H2O = D-glucose + phosphate [RHEA:16689]
  beta-D-fructose 1-phosphate + H2O = D-fructose + phosphate [RHEA:35603]

Pathway: myo-inositol biosynthesis (polyol metabolism) in Pangasianodon hypophthalmus.
